Organism: Paenibacillus baekrokdamisoli. Proteins placed by automatic annotation (unreviewed entries).

Sub-pathway: prephenate from chorismate
Step 1 of 1: chorismate mutase (EC 5.4.99.5). Genes: aroH (Back11_23310, A0A3G9IRF8)
  chorismate = prephenate [RHEA:13897]

Pathway: prephenate biosynthesis (metabolic intermediate biosynthesis) in Paenibacillus baekrokdamisoli.
